EMBL GEMs Thermosediminibacter oceani DSM 16646: Membrane Lipid Metabolism
Organism: Thermosediminibacter oceani DSM 16646
25 reactions and 7 genes.
The model file names no subsystems; reactions are grouped by the subsystem or pathway that their identifiers have in BiGG, VMH, KEGG or MetaCyc, so a group may be only a fragment of its pathway.

reaction | equation | compartment | EC | gene rule | PMID
ACCOAC: Acetyl-CoA carboxylase | Acetyl-CoA + ATP + Bicarbonate → ADP + H+ + Malonyl-CoA + Phosphate | cytosol | 6.4.1.2 | WP_013275991.1 and WP_013275993.1 | -
MCOATA: Malonyl-CoA-ACP transacylase | Acyl carrier protein + Malonyl-CoA ⇌ CoA + Malonyl-[acyl-carrier protein] | cytosol | 2.3.1.86 | WP_013275858.1 or (WP_013275858.1 and WP_013275860.1) | -
KAS14: Beta-ketoacyl-ACP synthase | Acetyl-ACP + H+ + Malonyl-[acyl-carrier protein] → Acyl carrier protein + Acetoacetyl-ACP + CO2 | cytosol | 2.3.1.86 | WP_013275855.1 or WP_013275861.1 | -
ACOATA: Acetyl-CoA ACP transacylase | Acyl carrier protein + Acetyl-CoA ⇌ Acetyl-ACP + CoA | cytosol | 2.3.1.86 | WP_013275855.1 or WP_013275861.1 or (WP_013275855.1 and WP_013275860.1) | -
KAS15: Beta-ketoacyl-ACP synthase (2) | Acetyl-CoA + H+ + Malonyl-[acyl-carrier protein] → Acetoacetyl-ACP + CO2 + CoA | cytosol | 2.3.1.180 | WP_013275855.1 or WP_013275861.1 | -
MACPD: Malonyl-ACP decarboxylase | H+ + Malonyl-[acyl-carrier protein] → Acetyl-ACP + CO2 | cytosol | 4.1.1.87 | WP_013275855.1 or WP_013275861.1 | -
CTECOAI6: 3-cis-2-trans-enoyl-CoA isomerase | Tetradecenoyl-CoA (n-C14:1CoA) ⇌ Trans-Tetradec-2-enoyl-CoA | cytosol | 5.3.3.8 | WP_013275296.1 | -
CTECOAI7: 3-cis-2-trans-enoyl-CoA isomerase | Hexadecenoyl-CoA (n-C16:1CoA) ⇌ Trans-Hexadec-2-enoyl-CoA | cytosol | 5.3.3.8 | WP_013275296.1 | -
CTECOAI8: 3-cis-2-trans-enoyl-CoA isomerase | Octadecenoyl-CoA (n-C18:1CoA) ⇌ Trans-Octadec-2-enoyl-CoA | cytosol | 5.3.3.8 | WP_013275296.1 | -
HACD1: 3-hydroxyacyl-CoA dehydrogenase (acetoacetyl-CoA) | Acetoacetyl-CoA + H+ + NADH ⇌ (S)-3-Hydroxybutanoyl-CoA + NAD+ | cytosol | 1.1.1.35 | - | -
HACD1i: 3-hydroxyacyl-CoA dehydrogenase (acetoacetyl-CoA) | (S)-3-Hydroxybutanoyl-CoA + NAD+ → Acetoacetyl-CoA + H+ + NADH | cytosol | 1.1.1.35 | WP_013275296.1 | -
HACD2: 3-hydroxyacyl-CoA dehydrogenase (3-oxohexanoyl-CoA) | 3-Oxohexanoyl-CoA + H+ + NADH ⇌ (S)-3-Hydroxyhexanoyl-CoA + NAD+ | cytosol | 1.1.1.35 | - | -
HACD2i: 3-hydroxyacyl-CoA dehydrogenase (3-oxohexanoyl-CoA) | (S)-3-Hydroxyhexanoyl-CoA + NAD+ → 3-Oxohexanoyl-CoA + H+ + NADH | cytosol | 1.1.1.35 | WP_013275296.1 | -
HACD3: 3-hydroxyacyl-CoA dehydrogenase (3-oxooctanoyl-CoA) | 3-Oxooctanoyl-CoA + H+ + NADH ⇌ (S)-3-Hydroxyoctanoyl-CoA + NAD+ | cytosol | 1.1.1.35 | - | -
HACD3i: 3-hydroxyacyl-CoA dehydrogenase (3-oxooctanoyl-CoA) | (S)-3-Hydroxyoctanoyl-CoA + NAD+ → 3-Oxooctanoyl-CoA + H+ + NADH | cytosol | 1.1.1.35 | WP_013275296.1 | -
HACD4: 3-hydroxyacyl-CoA dehydrogenase (3-oxodecanoyl-CoA) | 3-Oxodecanoyl-CoA + H+ + NADH ⇌ (S)-3-Hydroxydecanoyl-CoA + NAD+ | cytosol | 1.1.1.35 | - | -
HACD4i: 3-hydroxyacyl-CoA dehydrogenase (3-oxodecanoyl-CoA) | (S)-3-Hydroxydecanoyl-CoA + NAD+ → 3-Oxodecanoyl-CoA + H+ + NADH | cytosol | 1.1.1.35 | WP_013275296.1 | -
HACD5: 3-hydroxyacyl-CoA dehydrogenase (3-oxododecanoyl-CoA) | 3-Oxododecanoyl-CoA + H+ + NADH ⇌ (S)-3-Hydroxydodecanoyl-CoA + NAD+ | cytosol | 1.1.1.35 | - | -
HACD5i: 3-hydroxyacyl-CoA dehydrogenase (3-oxododecanoyl-CoA) | (S)-3-Hydroxydodecanoyl-CoA + NAD+ → 3-Oxododecanoyl-CoA + H+ + NADH | cytosol | 1.1.1.35 | WP_013275296.1 | -
HACD6: 3-hydroxyacyl-CoA dehydrogenase (3-oxotetradecanoyl-CoA) | 3-Oxotetradecanoyl-CoA + H+ + NADH ⇌ (S)-3-Hydroxytetradecanoyl-CoA + NAD+ | cytosol | 1.1.1.35 | - | -
HACD6i: 3-hydroxyacyl-CoA dehydrogenase (3-oxotetradecanoyl-CoA) | (S)-3-Hydroxytetradecanoyl-CoA + NAD+ → 3-Oxotetradecanoyl-CoA + H+ + NADH | cytosol | 1.1.1.35 | WP_013275296.1 | -
HACD7: 3-hydroxyacyl-CoA dehydrogenase (3-oxohexadecanoyl-CoA) | 3-Oxohexadecanoyl-CoA + H+ + NADH ⇌ (S)-3-Hydroxyhexadecanoyl-CoA + NAD+ | cytosol | 1.1.1.35 | - | -
HACD7i: 3-hydroxyacyl-CoA dehydrogenase (3-oxohexadecanoyl-CoA) | (S)-3-Hydroxyhexadecanoyl-CoA + NAD+ → 3-Oxohexadecanoyl-CoA + H+ + NADH | cytosol | 1.1.1.35 | WP_013275296.1 | -
HACD8: 3-hydroxyacyl-CoA dehydrogenase (3-oxooctadecanoyl-CoA), peroxisomal | 3-Oxooctadecanoyl-CoA + H+ + NADH ⇌ (S)-3-Hydroxyoctadecanoyl-CoA + NAD+ | cytosol | 1.1.1.35 | - | -
HACD8i: 3-hydroxyacyl-CoA dehydrogenase (3-oxooctadecanoyl-CoA) | (S)-3-Hydroxyoctadecanoyl-CoA + NAD+ → 3-Oxooctadecanoyl-CoA + H+ + NADH | cytosol | 1.1.1.35 | WP_013275296.1 | -

Genes: WP_013275991.1, WP_013275993.1, WP_013275855.1, WP_013275861.1, WP_013275860.1, WP_013275296.1, WP_013275858.1